Organism: Pectobacterium atrosepticum SCRI1043. Proteins placed by automatic annotation (unreviewed entries).

Sub-pathway: 2-oxobutanoate from L-threonine
Step 1 of 1: threonine ammonia-lyase (EC 4.3.1.19). Genes: ilvA (ECA4225, Q3V7N0)
  L-threonine = 2-oxobutanoate + NH4(+) [RHEA:22108]

Sub-pathway: L-isoleucine from 2-oxobutanoate
Step 1 of 4: acetolactate synthase (EC 2.2.1.6). Genes: ilvG (ECA4229, Q6CZC4), ilvN (ECA3849, Q6D0F0), ilvB (ECA3848, Q6D0F1), ilvI (ECA3829, Q6D0H0), ilvH (ECA3828, Q6D0H1)
  2 pyruvate + H(+) = (2S)-2-acetolactate + CO2 [RHEA:25249]
Step 4 of 4: branched-chain-amino-acid transaminase (EC 2.6.1.42). Genes: ilvE (ECA4227, Q6CZC6)
  L-leucine + 2-oxoglutarate = 4-methyl-2-oxopentanoate + L-glutamate [RHEA:18321]
  L-valine + 2-oxoglutarate = 3-methyl-2-oxobutanoate + L-glutamate [RHEA:24813]
  L-isoleucine + 2-oxoglutarate = (S)-3-methyl-2-oxopentanoate + L-glutamate [RHEA:24801]

Pathway: L-isoleucine biosynthesis (amino-acid biosynthesis) in Pectobacterium atrosepticum SCRI1043.
